A KEGG organism pathway
Organism: Acidianus manzaensis (Prokaryotes > Archaea > Thermoproteota > Acidianus)
Genes are placed on KEGG's reference pathway by orthology. The organism may not use every step.

## Reactions
- 2-Oxoadipate => Glutaryl-CoA. 2-Oxoadipate + CoA + NAD+ <=> Glutaryl-CoA + CO2 + NADH + H+ (R01933, EC 1.2.1.-). Catalysed by dihydrolipoyl dehydrogenase: B6F84_01900, B6F84_06385, B6F84_09695, B6F84_12560.
- Crotonoyl-CoA => (S)-3-Hydroxybutanoyl-CoA. (S)-3-Hydroxybutanoyl-CoA <=> Crotonoyl-CoA + H2O (R03026, EC 4.2.1.17). Catalysed by enoyl-CoA hydratase: B6F84_00550.
- Acetoacetyl-CoA => Acetyl-CoA. 2 Acetyl-CoA <=> CoA + Acetoacetyl-CoA (R00238, EC 2.3.1.9). Catalysed by acetyl-CoA C-acetyltransferase: B6F84_00540, B6F84_00595, B6F84_00895, B6F84_00900, B6F84_03230, B6F84_05245, B6F84_10955.

The pathway described above: Tryptophan metabolism - Acidianus manzaensis
KEGG pathway aman00380
Class: Metabolism > Amino acid metabolism
